Pathway: Mitophagy - animal - Molothrus aeneus (bronzed cowbird)
KEGG pathway maen04137
Organism: Molothrus aeneus (bronzed cowbird) (Eukaryotes > Animals > Birds > Passeriformes)
Projected from a reference pathway through KEGG orthologs, so not all of it need apply to this organism.
Only part of this genome's gene assignments is listed here.
Class: Cellular Processes > Transport and catabolism

Interactions and regulation (reference wiring, genes placed by orthology):
  AMFR activates the complex of UBA52 group (UBA52, RPS27A, UBB, UBC) + MFN1 group (MFN1, MFN2, RHOT1, FKBP8) by ubiquitination.
  TRAF2 activates the complex of UBA52 group + MFN1 group by ubiquitination.
  The complex of PINK1 + TOMM20 + TOMM7 activates ARIH1 and BECN1.
  ARIH1 activates the complex of UBA52 group + MFN1 group by ubiquitination.
  PINK1 activates BCL2L1 by phosphorylation.
  BCL2L1 inhibits PGAM5.
  PGAM5 inhibits FUNDC1 by dephosphorylation.
  FUNDC1 binds GABARAPL2/GABARAPL1.
  MUL1 activates the complex of UBA52 group + MFN1 group by ubiquitination.
  TBK1 activates OPTN by phosphorylation.
  OPTN binds GABARAPL2/GABARAPL1.
  USP30 inhibits MFN1 group.
  MFN1 group binds TAX1BP1 and OPTN.
  TAX1BP1 binds GABARAPL2/GABARAPL1.
  CSNK2B inhibits FUNDC1 by phosphorylation.
  SRC inhibits FUNDC1 by phosphorylation.
  ULK1 activates FUNDC1 and BNIP3 by phosphorylation.
  BNIP3 binds GABARAPL2/GABARAPL1.
  EIF2AK3 phosphorylates EIF2S1.
  EIF2S1 activates ATF4.
  KRAS group (KRAS, NRAS, MRAS, RRAS2) indirectly activates HIF1A.
  HIF1A induces expression of BNIP3.
  MAPK10/MAPK8/MAPK9 activates JUN by phosphorylation.
  RELA represses expression of BNIP3.
  FKBP8 binds GABARAPL2/GABARAPL1.
  MUL1 binds GABARAPL2/GABARAPL1.
  PHB2 binds GABARAPL2/GABARAPL1.
  NLRX1 binds GABARAPL2/GABARAPL1.
  MTX2/MTX1/MTX3 binds GABARAPL2/GABARAPL1.
  RABGEF1 activates RAB5A/RAB5B/RAB5C.
  The complex of MON1A/136569983 [MON1] + CCZ1 activates RAB7A/RAB7B.
  TBC1D15 activates RAB7A/RAB7B.

Genes:
  UBA52 (136566917): ubiquitin-large subunit ribosomal protein L40e [K02927]
  RPS27A (136554225): ubiquitin-small subunit ribosomal protein S27Ae [K02977]
  CSNK2B (136570234): casein kinase II subunit beta [K03115]
  TRAF2 (136564649): TNF receptor-associated factor 2 [K03173; EC 2.3.2.27]
  EIF2S1 (136558031): translation initiation factor 2 subunit 1 [K03237]
  ATF4 (136556987): cyclic AMP-dependent transcription factor ATF-4 [K04374]
  MAPK10 (136555388): mitogen-activated protein kinase 8/9/10 (c-Jun N-terminal kinase) [K04440; EC 2.7.11.24]
  MAPK8 (136559758): mitogen-activated protein kinase 8/9/10 (c-Jun N-terminal kinase) [K04440; EC 2.7.11.24]
  MAPK9 (136563238): mitogen-activated protein kinase 8/9/10 (c-Jun N-terminal kinase) [K04440; EC 2.7.11.24]
  JUN (136559918): transcription factor AP-1 [K04448]
  BCL2L1 (136563992): Bcl-2-like 1 (apoptosis regulator Bcl-X) [K04570]
  SP1 (136567782): transcription factor Sp1 [K04684]
  RELA (136570181): transcription factor p65 [K04735]
  TBK1 (136556946): TANK-binding kinase 1 [K05410; EC 2.7.11.10]
  PINK1 (136565447): PTEN induced putative kinase 1 [K05688; EC 2.7.11.1]
  SRC (136563775): tyrosine-protein kinase Src [K05704; EC 2.7.10.2]
  MFN2 (136565316): mitofusin 2 [K06030; EC 3.6.5.-]
  KRAS (136557374): GTPase KRas [K07827]
  NRAS (136566367): GTPase NRas [K07828]
  RRAS2 (136557595): Ras-related protein R-Ras2 [K07830]
  MRAS (136558872): Ras-related protein M-Ras [K07831]
  RHOT1 (136566683): mitochondrial Rho GTPase 1 [K07870; EC 3.6.5.-]
  RAB5A (136559806): Ras-related protein Rab-5A [K07887]
  RAB5B (136567834): Ras-related protein Rab-5B [K07888]
  RAB5C (136567427): Ras-related protein Rab-5C [K07889]
  RAB7A (136561699): Ras-related protein Rab-7A [K07897; EC 3.6.5.2]
  RAB7B (136566366): Ras-related protein Rab-7B [K07898]
  HIF1A (136557432): hypoxia-inducible factor 1 alpha [K08268]
  BECN1 (136567419): beclin [K08334]
  GABARAPL2 (136561401): GABA(A) receptor-associated protein [K08341]
  GABARAPL1 (136568410): GABA(A) receptor-associated protein [K08341]
  UBB (136564188): ubiquitin B/C [K08770]
  UBC (136564934): ubiquitin B/C [K08770]
  EIF2AK3 (136555766): eukaryotic translation initiation factor 2-alpha kinase 3 [K08860; EC 2.7.11.1]
  FOXO3 (136554829): forkhead box protein O3 [K09408]
  MITF (136561617): microphthalmia-associated transcription factor [K09455]
  FKBP8 (136566961): FK506-binding protein 8 [K09574; EC 5.2.1.8]
  AMFR (136561268): E3 ubiquitin-protein ligase AMFR [K10636; EC 2.3.2.36]
  USP8 (136561982): ubiquitin carboxyl-terminal hydrolase 8 [K11839; EC 3.4.19.12]
  USP30 (136564140): ubiquitin carboxyl-terminal hydrolase 30 [K11851; EC 3.4.19.12]
  ARIH1 (136561979): ariadne-1 [K11968; EC 2.3.2.31]
  NLRX1 (136565768): NLR family member X1 [K12653]
  VCP (136568892): transitional endoplasmic reticulum ATPase [K13525]
  BNIP3 (136559260): BCL2/adenovirus E1B 19 kDa protein-interacting protein 3 [K15464]
  PGAM5 (136564528): serine/threonine-protein phosphatase PGAM5 [K15637; EC 3.1.3.16]
  MUL1 (136565377): E3 ubiquitin-protein ligase MUL1 [K15688; EC 2.3.2.27]
  PHB2 (136569478): prohibitin 2 [K17081]
  TOMM20 (136554653): mitochondrial import receptor subunit TOM20 [K17770]
  TOMM7 (136559330): mitochondrial import receptor subunit TOM7 [K17771]
  MTX2 (136558980): metaxin [K17776]
  MTX1 (136568075): metaxin [K17776]
  MTX3 (136568693): metaxin [K17776]
  ATG9B (136556416): autophagy-related protein 9 [K17907]
  ATG9A (136558702): autophagy-related protein 9 [K17907]
  FUNDC1 (136553751): FUN14 domain-containing protein 1 [K17986]
  OPTN (136557290): optineurin isoform X1 [K19946]
  RABGEF1 (136565125): Rab5 GDP/GTP exchange factor [K20131]
  TBC1D15 (136556410): TBC1 domain family member 15 [K20168]
  MON1A (136561739): vacuolar fusion protein MON1 [K20195]
  136569983: vacuolar fusion protein MON1 [K20195]
  TAX1BP1 (136559565): Tax1-binding protein 1 [K21347]
  MFN1 (136560491): mitofusin 1 [K21356; EC 3.6.5.-]
  ULK1 (136564311): serine/threonine-protein kinase ULK1 [K21357; EC 2.7.11.1]
  CCZ1 (136563701): vacuolar fusion protein CCZ1, animal type [K27045]
